RNA processing > organelle machinery > RNA modification > C-to-U RNA editing > PPR-type RNA editing factor activities > RNA editing factor (OTP84)
Carica papaya, MapMan bin assignment (PLAZA 5.0)

Identifier: 16.11.3.3.4.49
Parent bin: RNA processing > organelle machinery > RNA modification > C-to-U RNA editing > PPR-type RNA editing factor activities

Genes assigned to this bin (1):
- Cpa.g.sc30.94
